Clusters of the STRING functional association network
Organism: Mesocricetus auratus

U4atac snRNP, and U4/U6 snRNP: Snu13, Prpf31, Ppih, Sart1, Prpf3, Prpf4
Lsm2-8 complex: Lsm7, Lsm3, Lsm6, Lsm1, Lsm4, Lsm2
Mixed, incl. U12 snRNA binding, and Leucine rich repeat: Sf3b6, Dhx32, Spaca6, Rbm41, Lrrc51
U7 snRNA binding, and Sm-like protein Lsm7/SmG: ENSMAUP00000004820, Lsm11, Lsm10, Snrpg, Snrpd3
Mixed, incl. U12 snRNA binding, and U1-C, C2H2-type zinc finger: Rnpc3, Zcrb1, LOC106022781, Ddx42, Zmat5
Mixed, incl. PRP38 family, and Zinc-finger double-stranded RNA-binding: Wbp11, Ubl5, Tcerg1, Ik, Pqbp1, Smu1, Zmat2, LOC101834723, Wbp4, Mfap1
Mixed, incl. PRP38 family, and Zinc-finger double-stranded RNA-binding: Ubl5, Tcerg1, Zmat2, LOC101834723, Mfap1
Mixed, incl. Catalytic step 2 spliceosome, and Oligonucleotide/oligosaccharide-binding (OB)-fold: Ppwd1, Ctnnbl1, Rbm22, Wdr25, Dhx16, Plrg1, Dhx35, Zcchc17, Dhx38, Wdr70, Ddx41, Fam71e2, Ppil1, Bud13, Isy1, Ccdc12, Fam32a, Cwc25, Cwc15, Nkapl, Ppil2, Prpf19, Cwc27, ENSMAUP00000012642, Cdc5l, Dhx34, Prkrip1, Cwf19l2, Bcas2, Dhx40, Srrm2, Ppil4, Lrmda, Ddx59, Snip1, Tfip11, Cwc22, Bud31, Xab2, Slu7, Snw1, Srrm3, Nsrp1, Syf2, Ppia, Cdc40, Rbmx2, Sde2, Yju2, Dhx8, Nkap, Ppie, Ppil3, ENSMAUP00000023663, Crnkl1, Aqr, Dhx30, CUNH9orf78, Dqx1
U2-type catalytic step 2 spliceosome, and mRNA Splicing - Major Pathway: Ppwd1, Ctnnbl1, Rbm22, Wdr25, Dhx16, Plrg1, Dhx35, Zcchc17, Dhx38, Wdr70, Ppil1, Bud13, Isy1, Ccdc12, Fam32a, Cwc25, Cwc15, Nkapl, Ppil2, Prpf19, Cwc27, ENSMAUP00000012642, Cdc5l, Dhx34, Prkrip1, Cwf19l2, Bcas2, Srrm2, Ppil4, Lrmda, Snip1, Tfip11, Cwc22, Bud31, Xab2, Slu7, Snw1, Srrm3, Syf2, Cdc40, Rbmx2, Sde2, Yju2, Dhx8, Ppie, Ppil3, ENSMAUP00000023663, Crnkl1, Aqr, CUNH9orf78, Dqx1
Mixed, incl. Prp19 complex, and Cyclophilin-like domain superfamily: Ppwd1, Ctnnbl1, Rbm22, Wdr25, Dhx16, Plrg1, Dhx35, Dhx38, Wdr70, Ppil1, Bud13, Isy1, Ccdc12, Cwc25, Cwc15, Ppil2, Prpf19, Cwc27, Cdc5l, Dhx34, Cwf19l2, Bcas2, Srrm2, Ppil4, Snip1, Cwc22, Bud31, Xab2, Snw1, Srrm3, Syf2, Cdc40, Rbmx2, Yju2, Ppie, Ppil3, ENSMAUP00000023663, Crnkl1, Aqr
Prp19 complex, and U2-type catalytic step 2 spliceosome: Ctnnbl1, Rbm22, Wdr25, Dhx16, Plrg1, Bud13, Isy1, Cwc15, Prpf19, Cwc27, Cdc5l, Cwf19l2, Bcas2, Srrm2, Snip1, Cwc22, Bud31, Xab2, Snw1, Rbmx2, Ppie, Crnkl1, Aqr
Prp19 complex, and Positive regulation of androgen receptor activity: Ctnnbl1, Rbm22, Plrg1, Isy1, Cwc15, Prpf19, Cdc5l, Bcas2, Bud31, Xab2, Snw1, Ppie, Crnkl1, Aqr
Pre-mRNA-splicing factor Syf1-like, and U2-type catalytic step 2 spliceosome: Rbm22, Bud31, Xab2, Snw1, Ppie, Crnkl1, Aqr
Prp19 complex: Ctnnbl1, Plrg1, Cwc15, Prpf19, Cdc5l, Bcas2
Cyclophilin-type peptidyl-prolyl cis-trans isomerase, cyclophilin A-like, and U2-type precatalytic spliceosome: Dhx16, Bud13, Cwc27, Snip1, Rbmx2
Mixed, incl. Cyclophilin-type peptidyl-prolyl cis-trans isomerase, cyclophilin A-like, and Catalytic step 1 spliceosome: Ppwd1, Dhx35, Dhx38, Wdr70, Ppil1, Ccdc12, Cwc25, Ppil2, Ppil4, Srrm3, Syf2, Cdc40, Yju2, Ppil3, ENSMAUP00000023663
Cyclophilin-type peptidyl-prolyl cis-trans isomerase, cyclophilin A-like, and post-mRNA release spliceosomal complex: Ppwd1, Ppil1, Ccdc12, Syf2, Ppil3
Mixed, incl. Saf4/Yju2 protein, and CBF1-interacting co-repressor CIR, N-terminal domain: Dhx38, Cwc25, Srrm3, Cdc40, Yju2
Mixed, incl. SDE2-like, C-terminal domain, and mRNA 3-splice site recognition: Fam32a, Prkrip1, Slu7, Sde2, Dhx8
Mixed, incl. NF-kappa-B-activating protein, and Mitochondrial large ribosomal subunit assembly: Ddx41, Dhx40, Ddx59, Nsrp1, Nkap, Dhx30
U12-type spliceosomal complex: Snrnp25, Snrnp35, Zrsr2, Pdcd7, Snrnp48
Mixed, incl. Prespliceosome, and miRNA transcription: Son, Prpf39, Tcerg1l, Htatsf1, Prpf4b, U2af2, Ddx5, ENSMAUP00000007994, Srrt, Prpf40b, Prr3, Luc7l2, ENSMAUP00000012407, ENSMAUP00000013721, Sf1, Zc2hc1c, Phax, Rbm39, Rbm25, Luc7l3, Rbm25-2, Rbm7, Luc7l, ENSMAUP00000021666, Prpf40a, Trnau1ap, Rbm5, Ncbp1, Ncbp2, LOC110340053
Mixed, incl. miRNA transcription, and FF domain: Son, Tcerg1l, Prpf4b, Ddx5, ENSMAUP00000013721, Rbm39, Luc7l3, Rbm25-2, Prpf40a, Rbm5, LOC110340053
Mixed, incl. LUC7 N_terminus, and Transcription elongation regulator 1-like: Tcerg1l, Prpf4b, ENSMAUP00000013721, Luc7l3, Rbm25-2
Prespliceosome, and snRNA export from nucleus: Prpf39, U2af2, ENSMAUP00000007994, Srrt, Prpf40b, Prr3, Luc7l2, Sf1, Zc2hc1c, Phax, Rbm25, Luc7l, Trnau1ap, Ncbp1, Ncbp2
Prespliceosome, and KH domain-containing BBP-like: Prpf39, U2af2, ENSMAUP00000007994, Prpf40b, Sf1, Rbm25, Trnau1ap
Dynein complex: Dnah5, Dnal4, Wdr60, ENSMAUP00000005867, Tctex1d1, Wdr78, Dnali1, LOC101836744, ENSMAUP00000007256, Dynll1, LOC101841098, Dnah9, Tctex1d4, Dynlrb2, Dnah11, ENSMAUP00000009588, Tctex1d2, Dync1li2, Dnah12, Dync1i1, ENSMAUP00000013428, Dnah14, Tcte3, Dynlt3, Dync2h1, ENSMAUP00000018767, Dynll2, Dnai2, Dync2li1, Dynlrb1, ENSMAUP00000022062, ENSMAUP00000022559, Dnah7, Dnah9-2, Wdr34, Dynlt1, Dync1h1
Cytoplasmic dynein complex, and Outer dynein arm: Wdr60, ENSMAUP00000005867, Tctex1d1, Wdr78, LOC101836744, ENSMAUP00000007256, Dynll1, LOC101841098, Dnah9, Tctex1d4, Dynlrb2, ENSMAUP00000009588, Tctex1d2, Dync1li2, Dync1i1, Tcte3, Dynlt3, Dync2h1, Dynll2, Dync2li1, Dynlrb1, ENSMAUP00000022062, ENSMAUP00000022559, Dnah7, Dnah9-2, Wdr34, Dynlt1, Dync1h1
Mixed, incl. SWAP/Surp, and PUF60, RNA recognition motif 3: ENSMAUP00000004316, U2surp, Dhx15, Rbm10, Puf60, Cherp, Sugp1, Rbm17
LRRC8, pannexin-like TM region: Lrrc8b, Lrrc8c, Lrrc8d, Lrrc8a, Lrrc8e
Cytoplasmic dynein complex: Wdr60, ENSMAUP00000005867, Tctex1d1, Wdr78, LOC101836744, ENSMAUP00000007256, Dynll1, LOC101841098, Dynlrb2, ENSMAUP00000009588, Tctex1d2, Dync1li2, Dync1i1, Dynlt3, Dync2h1, Dynll2, Dync2li1, Dynlrb1, Wdr34, Dynlt1, Dync1h1
Cytoplasmic dynein complex: Wdr60, ENSMAUP00000005867, LOC101836744, Dynll1, Dynlrb2, Tctex1d2, Dync1li2, Dync1i1, Dynlt3, Dync2h1, Dynll2, Dync2li1, Dynlrb1, Wdr34, Dync1h1
Mixed, incl. Viral nucleoprotein, and Regulatory region RNA binding: ENSMAUP00000000106, Hnrnpc, ENSMAUP00000003314, LOC101829351, Hnrnpa2b1, Hnrnpf, Syncrip, ENSMAUP00000006156, Ptbp1, Hnrnpl, Hnrnpd, Hnrnpu, Rbm46, Hnrnpdl, ENSMAUP00000010327, Ybx3, Hnrnph1, Hnrnpul2, Hnrnpr, ENSMAUP00000015601, Hnrnpk, Hnrnpa3, Hnrnpll, ENSMAUP00000017692, LOC101831331, Ybx1, ENSMAUP00000019072, Hnrnpm, ENSMAUP00000019450, LOC101829505, ENSMAUP00000020346, Hnrnpa0, Pcbp2, Hnrnpa1, Rbmx, ENSMAUP00000022912, Hnrnpul1, Rbmxl2, Ybx2, Hnrnph3
Viral nucleoprotein, and Regulatory region RNA binding: ENSMAUP00000000106, Hnrnpc, ENSMAUP00000003314, Hnrnpa2b1, Syncrip, ENSMAUP00000006156, Ptbp1, Hnrnpl, Hnrnpd, Hnrnpu, Hnrnpdl, ENSMAUP00000010327, Hnrnph1, Hnrnpul2, Hnrnpr, ENSMAUP00000015601, Hnrnpk, Hnrnpa3, Hnrnpll, ENSMAUP00000017692, LOC101831331, Ybx1, ENSMAUP00000019072, Hnrnpm, ENSMAUP00000019450, LOC101829505, ENSMAUP00000020346, Hnrnpa0, Pcbp2, Hnrnpa1, Rbmx, ENSMAUP00000022912, Hnrnpul1, Rbmxl2, Hnrnph3
Mixed, incl. Viral nucleoprotein, and Regulatory region RNA binding: ENSMAUP00000000106, Hnrnpc, ENSMAUP00000003314, Hnrnpa2b1, Syncrip, ENSMAUP00000006156, Ptbp1, Hnrnpl, Hnrnpd, Hnrnpu, Hnrnpdl, Hnrnpul2, Hnrnpr, ENSMAUP00000015601, Hnrnpk, Hnrnpa3, ENSMAUP00000017692, LOC101831331, Ybx1, Hnrnpm, ENSMAUP00000019450, LOC101829505, ENSMAUP00000020346, Hnrnpa0, Hnrnpa1, Rbmx, ENSMAUP00000022912, Rbmxl2, Hnrnph3
Viral nucleoprotein, and RBM1CTR: Hnrnpc, ENSMAUP00000003314, Hnrnpa2b1, Syncrip, Ptbp1, Hnrnpl, Hnrnpd, Hnrnpu, Hnrnpul2, Hnrnpr, ENSMAUP00000015601, Hnrnpk, Hnrnpa3, ENSMAUP00000017692, LOC101831331, Ybx1, Hnrnpm, ENSMAUP00000019450, Hnrnpa0, Hnrnpa1, Rbmx, Rbmxl2, Hnrnph3
mRNA CDS binding, and Viral nucleoprotein: Hnrnpc, ENSMAUP00000003314, Hnrnpa2b1, Hnrnpl, Hnrnpd, Hnrnpu, Hnrnpr, ENSMAUP00000015601, Hnrnpk, Hnrnpa3, LOC101831331, Hnrnpm, ENSMAUP00000019450, Hnrnpa0, Hnrnpa1, Rbmx, Rbmxl2, Hnrnph3
Mixed, incl. RBM1CTR, and mRNA CDS binding: Hnrnpc, Hnrnpu, Hnrnpr, ENSMAUP00000015601, Hnrnpk, LOC101831331, Hnrnpm, Hnrnpa0, Hnrnpa1, Rbmx, Rbmxl2
Mixed, incl. Regulation of mRNA modification, and hnRNP A1/3, RNA recognition motif 2: Hnrnpc, Hnrnpu, Hnrnpk, Hnrnpm, Hnrnpa1
Mixed, incl. Dynein light chain roadblock-type 1/2, and Dynein 1 light intermediate chain: Dynlrb2, Dync1li2, Dync1i1, Dynlt3, Dynlrb1, Dync1h1
